# Protein homeostasis > proteolysis > metallopeptidase activities > aminopeptidase activities > M17-class leucyl aminopeptidase (LAP)

Organism: Lolium perenne
Source: MapMan bin assignment (PLAZA 5.0)

Genes assigned to this bin (2):
- V3.Lp_chr6_0G17912
- V3.Lp_chr6_0G18404

Identifier: 19.4.5.6.3
Parent bin: Protein homeostasis > proteolysis > metallopeptidase activities > aminopeptidase activities
